# Peroxisome - Suncus etruscus (white-toothed pygmy shrew)
KEGG pathway setr04146
Organism: Suncus etruscus (white-toothed pygmy shrew) (Eukaryotes > Animals > Mammals > Eulipotyphla)
Derived from the reference map by orthology, which does not show that the pathway is active here.
Class: Cellular Processes > Transport and catabolism

[Interactions and regulation (reference wiring, genes placed by orthology)]
- PEX1 is linked to PEX6 (relation type not given).
- PEX6 is linked to PEX26 (relation type not given).
- PEX7 is linked to PEX5/PEX5L (relation type not given).
- PEX5/PEX5L is linked to PEX14 (relation type not given).
- PEX13 is linked to PEX14 (relation type not given).

[Genes]
- IDH1 (126020956): isocitrate dehydrogenase [NADP] cytoplasmic [K00031; EC 1.1.1.42]
- IDH2 (126022953): isocitrate dehydrogenase [NADP], mitochondrial isoform X1 [K00031; EC 1.1.1.42]
- XDH (126023851): LOW QUALITY PROTEIN: xanthine dehydrogenase/oxidase [K00106; EC 1.17.1.4, 1.17.3.2]
- ACOX1 (126004317): peroxisomal acyl-coenzyme A oxidase 1 isoform X1 [K00232; EC 1.3.3.6]
- ACOX3 (126020941): peroxisomal acyl-coenzyme A oxidase 3 isoform X1 [K00232; EC 1.3.3.6]
- DDO (126005892): D-aspartate oxidase isoform X1 [K00272; EC 1.4.3.1]
- DAO (126031117): LOW QUALITY PROTEIN: D-amino-acid oxidase [K00273; EC 1.4.3.3]
- PIPOX (126008043): peroxisomal sarcosine oxidase [K00306; EC 1.5.3.1, 1.5.3.7]
- PAOX (126033571): peroxisomal N(1)-acetyl-spermine/spermidine oxidase [K00308; EC 1.5.3.13]
- PHYH (126013882): phytanoyl-CoA dioxygenase, peroxisomal [K00477; EC 1.14.11.18]
- CRAT (126009537): carnitine O-acetyltransferase [K00624; EC 2.3.1.7]
- GNPAT (126031365): dihydroxyacetone phosphate acyltransferase [K00649; EC 2.3.1.42]
- 126003761: LOW QUALITY PROTEIN: acyl-coenzyme A amino acid N-acyltransferase 1-like [K00659; EC 2.3.1.65, 3.1.2.27, 3.1.2.2]
- BAAT (126003845): bile acid-CoA:amino acid N-acyltransferase [K00659; EC 2.3.1.65, 3.1.2.27, 3.1.2.2]
- AGPS (126009055): LOW QUALITY PROTEIN: alkyldihydroxyacetonephosphate synthase, peroxisomal [K00803; EC 2.5.1.26]
- AGXT (126008947): alanine--glyoxylate aminotransferase [K00830; EC 2.6.1.44, 2.6.1.45, 2.6.1.51]
- MVK (126000633): mevalonate kinase isoform X1 [K00869; EC 2.7.1.36]
- MLYCD (126027240): malonyl-CoA decarboxylase, mitochondrial isoform X1 [K01578; EC 4.1.1.9]
- HMGCL (126011208): hydroxymethylglutaryl-CoA lyase, mitochondrial isoform X1 [K01640; EC 4.1.3.4]
- AMACR (126000077): alpha-methylacyl-CoA racemase [K01796; EC 5.1.99.4]
- ACSL5 (125994901): long-chain-fatty-acid--CoA ligase 5 [K01897; EC 6.2.1.3]
- 125997255: LOW QUALITY PROTEIN: long-chain-fatty-acid--CoA ligase 4-like [K01897; EC 6.2.1.3]
- ACSL4 (125999504): long-chain-fatty-acid--CoA ligase 4 isoform X1 [K01897; EC 6.2.1.3]
- ACSL3 (126000969): fatty acid CoA ligase Acsl3 [K01897; EC 6.2.1.3]
- ACSL1 (126006820): long-chain-fatty-acid--CoA ligase 1 isoform X1 [K01897; EC 6.2.1.3]
- ACSL6 (126027726): long-chain-fatty-acid--CoA ligase 6 isoform X1 [K01897; EC 6.2.1.3]
- NUDT12 (126001988): LOW QUALITY PROTEIN: NAD-capped RNA hydrolase NUDT12 [K03426; EC 3.6.1.22]
- NUDT13 (126031005): NAD(P)H pyrophosphatase NUDT13, mitochondrial [K03426; EC 3.6.1.22]
- CAT (126017998): catalase [K03781; EC 1.11.1.6]
- SOD2 (125996480): superoxide dismutase [Mn], mitochondrial [K04564; EC 1.15.1.1]
- SOD1 (126026116): superoxide dismutase [Cu-Zn] [K04565; EC 1.15.1.1]
- ABCD1 (125999429): ATP-binding cassette sub-family D member 1 [K05675; EC 7.6.2.4]
- ABCD2 (126022777): ATP-binding cassette sub-family D member 2 [K05676; EC 7.6.2.4]
- ABCD3 (125997259): ATP-binding cassette sub-family D member 3 [K05677; EC 7.6.2.4]
- ABCD4 (126004132): lysosomal cobalamin transporter ABCD4 isoform X1 [K05678; EC 7.6.2.8]
- CROT (126005253): peroxisomal carnitine O-octanoyltransferase [K05940; EC 2.3.1.137]
- PEX2 (126020640): peroxin-2 [K06664; EC 2.3.2.27, 2.3.2.36]
- ACAA1 (125998143): 3-ketoacyl-CoA thiolase, peroxisomal [K07513; EC 2.3.1.16]
- EHHADH (126012106): peroxisomal bifunctional enzyme [K07514; EC 4.2.1.17, 1.1.1.35, 5.3.3.8]
- 126001469: peroxisomal trans-2-enoyl-CoA reductase-like [K07753; EC 1.3.1.38]
- 126004001: peroxisomal trans-2-enoyl-CoA reductase-like [K07753; EC 1.3.1.38]
- EPHX2 (126006093): bifunctional epoxide hydrolase 2 [K08726; EC 3.3.2.10, 3.1.3.76]
- SLC27A2 (126020050): long-chain fatty acid transport protein 2 [K08746; EC 6.2.1.-, 6.2.1.3]
- SCP2 (126011085): sterol carrier protein 2 [K08764; EC 2.3.1.176]
- ACOX2 (126013205): peroxisomal acyl-coenzyme A oxidase 2 isoform X1 [K10214; EC 1.17.99.3]
- 126001131: dehydrogenase/reductase SDR family member 4 [K11147; EC 1.1.-.-]
- PRDX5 (126017848): peroxiredoxin-5, mitochondrial [K11187; EC 1.11.1.24]
- HAO2 (125997543): 2-Hydroxyacid oxidase 2 [K11517; EC 1.1.3.15]
- HAO1 (126017388): 2-Hydroxyacid oxidase 1 [K11517; EC 1.1.3.15]
- ACOT8 (126017405): acyl-coenzyme A thioesterase 8 isoform X1 [K11992; EC 3.1.2.27]
- HACL1 (125997954): 2-hydroxyacyl-CoA lyase 1 [K12261; EC 4.1.2.63]
- HSD17B4 (126006063): peroxisomal multifunctional enzyme type 2 [K12405; EC 1.1.1.-, 4.2.1.107, 4.2.1.119]
- ECH1 (126027641): delta(3,5)-Delta(2,4)-dienoyl-CoA isomerase, mitochondrial [K12663; EC 5.3.3.21]
- DECR2 (126000837): peroxisomal 2,4-dienoyl-CoA reductase [(3E)-enoyl-CoA-producing] [K13237; EC 1.3.1.124]
- ECI2 (125995955): LOW QUALITY PROTEIN: enoyl-CoA delta isomerase 2 [K13239; EC 5.3.3.8]
- NOS2 (126030732): nitric oxide synthase, inducible [K13241; EC 1.14.13.39]
- PMVK (126020765): phosphomevalonate kinase isoform X1 [K13273; EC 2.7.4.2]
- 126004088: peroxiredoxin-1 [K13279; EC 1.11.1.24]
- PRDX1 (126011302): peroxiredoxin-1 [K13279; EC 1.11.1.24]
- 126029681: peroxiredoxin-1 [K13279; EC 1.11.1.24]
- 126030948: peroxiredoxin-1-like [K13279; EC 1.11.1.24]
- GSTK1 (126025360): LOW QUALITY PROTEIN: glutathione S-transferase kappa 1 [K13299; EC 2.5.1.18]
- PEX16 (126017692): peroxin-16 [K13335]
- PEX3 (126031075): peroxisomal biogenesis factor 3 [K13336]
- PEX19 (126013860): peroxin-19 [K13337]
- PEX1 (126001576): peroxisomal ATPase PEX1 [K13338; EC 3.6.4.-]
- PEX6 (125995990): LOW QUALITY PROTEIN: peroxisome biogenesis factor 6 [K13339; EC 3.6.4.-]
- PEX26 (126022604): peroxin-26 [K13340]
- PEX7 (126029709): peroxin-7 [K13341]
- PEX5 (126006666): LOW QUALITY PROTEIN: peroxisomal biogenesis factor 5 [K13342]
- PEX5L (126012055): PEX5-related protein isoform X1 [K13342]
- PEX14 (126011553): peroxisomal membrane protein PEX14 [K13343]
- PEX13 (126024350): peroxin-13 [K13344]
- PEX12 (126006814): peroxin-12 [K13345]
- PEX10 (126011554): peroxin-10 [K13346; EC 2.3.2.27]
- PXMP2 (126002041): peroxisomal membrane protein 2 [K13347]
- MPV17 (126023840): protein Mpv17 [K13348]
- MPV17L2 (126029457): protein Mpv17 [K13348]
- MPV17L (126001110): Mpv17-like protein [K13349]
- PXMP4 (126017447): peroxisomal membrane protein 4 [K13350]
- PEX11A (126022383): peroxin-11A [K13351]
- PEX11B (126020866): peroxin-11B [K13352]
- PEX11G (126031175): peroxin-11C [K13353]
- SLC25A17 (126006290): solute carrier family 25 (peroxisomal adenine nucleotide transporter), member 17 [K13354]
- NUDT19 (126027326): acyl-coenzyme A diphosphatase NUDT19 [K13355; EC 3.6.1.77]
- FAR1 (126018921): fatty acyl-CoA reductase 1 isoform X1 [K13356; EC 1.2.1.84]
- 126022006: fatty acyl-CoA reductase 2-like [K13356; EC 1.2.1.84]
- 126022009: fatty acyl-CoA reductase 2-like [K13356; EC 1.2.1.84]
- 126022011: fatty acyl-CoA reductase 2-like [K13356; EC 1.2.1.84]
- 126022793: fatty acyl-CoA reductase 2-like [K13356; EC 1.2.1.84]
- 126022865: fatty acyl-CoA reductase 2-like [K13356; EC 1.2.1.84]
- NUDT7 (126027282): peroxisomal coenzyme A diphosphatase NUDT7 isoform X1 [K17879; EC 3.6.1.77]
